A pathway in Canis familiaris.

Steps of the pathway (the order is not curated; it follows the arrows of the diagram):
1. del13q inhibits (MIR15A, MIR16-1) (PMID 21205967)
2. (MIR15A, MIR16-1) inhibits TP53
3. (MIR15A, MIR16-1) inhibits BCL2
4. (MIR15A, MIR16-1) inhibits MCL1
5. TP53 leads to (MIR34A, MIR34B, MIR34C)
6. TP53 leads to (MIR15A, MIR16-1)
7. (MIR34A, MIR34B, MIR34C) inhibits ZAP70
8. del17p inhibits TP53
9. del11q inhibits (MIR34A, MIR34B, MIR34C) (PMID 17488487)

Gene products (9): ZAP70, BCL2, TP53, MIR34A, MIR34B, MIR34C, MIR15A, MIR16-1, MCL1

This is the pathway: MicroRNA network associated with chronic lymphocytic leukemia
Canis familiaris pathway, WikiPathways WP4399
This pathway was inferred from Homo sapiens pathway WP4399.gpml (WP4399_r134792) with a 88.0% conversion rate.
Classified as: chronic lymphocytic leukemia; B cell; altered p53 signaling pathway

MicroRNA network associated with chronic lymphocytic leukemia (CLL). The pink interactions represent effects of deletions/mutations. The mir15/16-p53 feedback circuit was originally described in Fabbri et al.

Diagram labels: Legend; Effect of deletion/mutation; Indolent CLL; Aggressive CLL; B cell
References:
- Fabbri M et al. (2011) Association of a microRNA/TP53 feedback circuitry with pathogenesis and outcome of B-cell chronic lymphocytic leukemia. JAMA. PMID 21205967
- Ciccone M et al. (2016) MicroRNAs in Chronic Lymphocytic Leukemia: An Old Disease with New Genetic Insights. Microrna. PMID 27568792
- Auer RL et al. (2007) The 13q and 11q B-cell chronic lymphocytic leukaemia-associated regions derive from a common ancestral region in the zebrafish. Br J Haematol. PMID 17488487